AMP biosynthesis via de novo pathway in Sphingobacterium athyrii

Class: Purine metabolism. Proteins placed by automatic annotation (unreviewed entries).

Sub-pathway: AMP from IMP
Step 1 of 2: adenylosuccinate synthase (EC 6.3.4.4). Genes: purA (DCO56_25705, A0A363NLT6), purA (DCO56_13575, A0A363NUB6)
  IMP + L-aspartate + GTP = N(6)-(1,2-dicarboxyethyl)-AMP + GDP + phosphate + 2 H(+) [RHEA:15753]
Step 2 of 2: adenylosuccinate lyase (EC 4.3.2.2). Genes: DCO56_26720 (A0A363NKR4)
  (2S)-2-[5-amino-1-(5-phospho-beta-D-ribosyl)imidazole-4-carboxamido]succinate = 5-amino-1-(5-phospho-beta-D-ribosyl)imidazole-4-carboxamide + fumarate [RHEA:23920]
  N(6)-(1,2-dicarboxyethyl)-AMP = fumarate + AMP [RHEA:16853]
